One subsystem of Lelliottia_amnigena_S37_bc37__testmultiplegenomes_RAST_fbamodel_SEED_model (TheMEMOLab/SalmonMicrobialGenomeAtlas_SMGA), a genome-scale metabolic model of Lelliottia amnigena: 28 reactions and 55 genes.
The model file names no subsystems; reactions are grouped by the subsystem or pathway that their identifiers have in BiGG, VMH, KEGG or MetaCyc, so a group may be only a fragment of its pathway.

reaction | equation | compartment | EC | gene rule | PMID
ATP:L-aspartate 4-phosphotransferase | ATP + L-Aspartate ⇌ ADP + 4-Phospho-L-aspartate | cytosol_0 | 2.7.2.4 | Lelliottia_amnigena_S37_bc37__testmultiplegenomes.RAST.CDS.1865 or Lelliottia_amnigena_S37_bc37__testmultiplegenomes.RAST.CDS.827 or Lelliottia_amnigena_S37_bc37__testmultiplegenomes.RAST.CDS.1338 or Lelliottia_amnigena_S37_bc37__testmultiplegenomes.RAST.CDS.1866 or Lelliottia_amnigena_S37_bc37__testmultiplegenomes.RAST.CDS.828 or Lelliottia_amnigena_S37_bc37__testmultiplegenomes.RAST.CDS.1864 | -
L-Aspartate-4-semialdehyde:NADP+ oxidoreductase (phosphorylating) | NADPH + H+ + 4-Phospho-L-aspartate → NADP + Phosphate + L-Aspartate4-semialdehyde | cytosol_0 | 1.2.1.11 | Lelliottia_amnigena_S37_bc37__testmultiplegenomes.RAST.CDS.2223 or Lelliottia_amnigena_S37_bc37__testmultiplegenomes.RAST.CDS.2222 | -
L-Homoserine:NAD+ oxidoreductase | NAD + L-Homoserine ⇌ NADH + H+ + L-Aspartate4-semialdehyde | cytosol_0 | 1.1.1.3 | Lelliottia_amnigena_S37_bc37__testmultiplegenomes.RAST.CDS.827 or Lelliottia_amnigena_S37_bc37__testmultiplegenomes.RAST.CDS.1865 or Lelliottia_amnigena_S37_bc37__testmultiplegenomes.RAST.CDS.1866 or Lelliottia_amnigena_S37_bc37__testmultiplegenomes.RAST.CDS.828 or Lelliottia_amnigena_S37_bc37__testmultiplegenomes.RAST.CDS.1864 | -
L-Homoserine:NADP+ oxidoreductase | NADP + L-Homoserine ⇌ NADPH + H+ + L-Aspartate4-semialdehyde | cytosol_0 | 1.1.1.3 | Lelliottia_amnigena_S37_bc37__testmultiplegenomes.RAST.CDS.1866 or Lelliottia_amnigena_S37_bc37__testmultiplegenomes.RAST.CDS.1865 or Lelliottia_amnigena_S37_bc37__testmultiplegenomes.RAST.CDS.827 or Lelliottia_amnigena_S37_bc37__testmultiplegenomes.RAST.CDS.1864 or Lelliottia_amnigena_S37_bc37__testmultiplegenomes.RAST.CDS.828 | -
ATP:(R)-glycerate 3-phosphotransferase | ATP + Glycerate → ADP + H+ + 3-Phosphoglycerate | cytosol_0 | 2.7.1.31 | Lelliottia_amnigena_S37_bc37__testmultiplegenomes.RAST.CDS.5716 | -
3-Phospho-D-glycerate:NAD+ 2-oxidoreductase | NAD + 3-Phosphoglycerate ⇌ NADH + H+ + 3-Phosphonooxypyruvate | cytosol_0 | 1.1.1.95 | Lelliottia_amnigena_S37_bc37__testmultiplegenomes.RAST.CDS.5851 | -
3-Phosphoserine:2-oxoglutarate aminotransferase | 2-Oxoglutarate + phosphoserine ⇌ L-Glutamate + 3-Phosphonooxypyruvate | cytosol_0 | 2.6.1.52 | Lelliottia_amnigena_S37_bc37__testmultiplegenomes.RAST.CDS.6553 | -
Aminoacetone:oxygen oxidoreductase(deaminating)(flavin-containing) | H2O + O2 + Aminoacetone → NH3 + H2O2 + 2-Oxopropanal | cytosol_0 | 1.4.3.21, 1.4.3.4 | Lelliottia_amnigena_S37_bc37__testmultiplegenomes.RAST.CDS.6652 | -
ATP:L-homoserine O-phosphotransferase | ATP + L-Homoserine → ADP + H+ + O-Phospho-L-homoserine | cytosol_0 | 2.7.1.39 | Lelliottia_amnigena_S37_bc37__testmultiplegenomes.RAST.CDS.826 | -
O phospho L homoserine phosphate lyase adding waterL threonine forming | H2O + O-Phospho-L-homoserine → Phosphate + L-Threonine | cytosol_0 | 4.2.3.1, 4.2.99.2 | Lelliottia_amnigena_S37_bc37__testmultiplegenomes.RAST.CDS.825 | -
L threonine ammonia lyase 2 oxobutanoate forming | L-Threonine → NH3 + 2-Oxobutyrate | cytosol_0 | 4.3.1.19 | Lelliottia_amnigena_S37_bc37__testmultiplegenomes.RAST.CDS.2692 or Lelliottia_amnigena_S37_bc37__testmultiplegenomes.RAST.CDS.1897 | -
L-Threonine:NAD+ oxidoreductase | NAD + L-Threonine ⇌ NADH + H+ + L-2-Amino-acetoacetate | cytosol_0 | 1.1.1.103 | Lelliottia_amnigena_S37_bc37__testmultiplegenomes.RAST.CDS.1497 | -
L threonine acetaldehyde lyase glycine forming | L-Threonine ⇌ Glycine + Acetaldehyde | cytosol_0 | 4.1.2.5 | Lelliottia_amnigena_S37_bc37__testmultiplegenomes.RAST.CDS.6494 or Lelliottia_amnigena_S37_bc37__testmultiplegenomes.RAST.CDS.6493 | -
5,10-Methylenetetrahydrofolate:glycine hydroxymethyltransferase | H2O + Glycine + 5-10-Methylenetetrahydrofolate ⇌ L-Serine + Tetrahydrofolate | cytosol_0 | 2.1.2.1 | Lelliottia_amnigena_S37_bc37__testmultiplegenomes.RAST.CDS.5338 | -
L-serine ammonia-lyase | L-Serine → NH3 + Pyruvate | cytosol_0 | 4.2.1.13, 4.3.1.17, 4.3.1.19 | ((Lelliottia_amnigena_S37_bc37__testmultiplegenomes.RAST.CDS.4313 or Lelliottia_amnigena_S37_bc37__testmultiplegenomes.RAST.CDS.5733 or Lelliottia_amnigena_S37_bc37__testmultiplegenomes.RAST.CDS.5732) and (Lelliottia_amnigena_S37_bc37__testmultiplegenomes.RAST.CDS.5733 or Lelliottia_amnigena_S37_bc37__testmultiplegenomes.RAST.CDS.4313 or Lelliottia_amnigena_S37_bc37__testmultiplegenomes.RAST.CDS.5732)) or Lelliottia_amnigena_S37_bc37__testmultiplegenomes.RAST.CDS.2692 or Lelliottia_amnigena_S37_bc37__testmultiplegenomes.RAST.CDS.1897 | -
L serine hydro lyase adding 1 C indol 3 ylglycerol 3 phosphate L tryptophan and glyceraldehyde 3 phosphate forming | L-Serine + Indoleglycerol phosphate → H2O + L-Tryptophan + Glyceraldehyde3-phosphate | cytosol_0 | 4.2.1.20 | (Lelliottia_amnigena_S37_bc37__testmultiplegenomes.RAST.CDS.4058 or Lelliottia_amnigena_S37_bc37__testmultiplegenomes.RAST.CDS.4056 or Lelliottia_amnigena_S37_bc37__testmultiplegenomes.RAST.CDS.4057) and (Lelliottia_amnigena_S37_bc37__testmultiplegenomes.RAST.CDS.4060 or Lelliottia_amnigena_S37_bc37__testmultiplegenomes.RAST.CDS.4059) | -
L serine hydro lyase adding homocysteine L cystathionine forming | L-Serine + Homocysteine ⇌ H2O + (2R)-2-azaniumyl-4-{[(2R)-2-azaniumyl-2-carboxylatoethyl]sulfanyl}butanoate | cytosol_0 | 4.2.1.22 | Lelliottia_amnigena_S37_bc37__testmultiplegenomes.RAST.CDS.3056 or Lelliottia_amnigena_S37_bc37__testmultiplegenomes.RAST.CDS.3057 | -
S aminomethyldihydrolipoylprotein 6S tetrahydrofolate aminomethyltransferase ammonia forming | Tetrahydrofolate + S-Aminomethyldihydrolipoylprotein → NH3 + 5-10-Methylenetetrahydrofolate + Dihydrolipolprotein | cytosol_0 | 2.1.2.10 | Lelliottia_amnigena_S37_bc37__testmultiplegenomes.RAST.CDS.5842 and Lelliottia_amnigena_S37_bc37__testmultiplegenomes.RAST.CDS.5843 | -
dihydrolipoylprotein:NAD+ oxidoreductase | NAD + Dihydrolipolprotein ⇌ NADH + H+ + Lipoylprotein | cytosol_0 | 1.8.1.4 | Lelliottia_amnigena_S37_bc37__testmultiplegenomes.RAST.CDS.667 or Lelliottia_amnigena_S37_bc37__testmultiplegenomes.RAST.CDS.668 | -
glycine lipoylprotein oxidoreductase decarboxylating and acceptor aminomethylating | Glycine + H+ + Lipoylprotein → CO2 + S-Aminomethyldihydrolipoylprotein | cytosol_0 | 1.4.4.2 | Lelliottia_amnigena_S37_bc37__testmultiplegenomes.RAST.CDS.5841 | -
L-Allothreonine acetaldehyde-lyase | L-Allothreonine ⇌ Glycine + Acetaldehyde | cytosol_0 | 4.1.2.48, 4.1.2.49, 4.1.2.5 | Lelliottia_amnigena_S37_bc37__testmultiplegenomes.RAST.CDS.6494 or Lelliottia_amnigena_S37_bc37__testmultiplegenomes.RAST.CDS.6493 | -
Acetyl CoA glycine C acetyltransferase | Acetyl-CoA + Glycine → CoA + L-2-Amino-acetoacetate | cytosol_0 | 2.3.1.29 | Lelliottia_amnigena_S37_bc37__testmultiplegenomes.RAST.CDS.1498 | -
Succinyl-CoA:glycine C-succinyl-transferase(decarboxylating) | Glycine + Succinyl-CoA + H+ → 5-Aminolevulinate + CoA + CO2 | cytosol_0 | 2.3.1.37 | unknown gene | -
O phospho L serine phosphohydrolase | H2O + phosphoserine → Phosphate + L-Serine | cytosol_0 | 3.1.3.3 | Lelliottia_amnigena_S37_bc37__testmultiplegenomes.RAST.CDS.854 or Lelliottia_amnigena_S37_bc37__testmultiplegenomes.RAST.CDS.852 or Lelliottia_amnigena_S37_bc37__testmultiplegenomes.RAST.CDS.851 or Lelliottia_amnigena_S37_bc37__testmultiplegenomes.RAST.CDS.853 | -
L cystathionine cysteine lyase deaminating 2 oxobutanoate forming | H2O + Cystathionine → NH3 + L-Cysteine + 2-Oxobutyrate | cytosol_0 | 4.4.1.1 | Lelliottia_amnigena_S37_bc37__testmultiplegenomes.RAST.CDS.3054 or Lelliottia_amnigena_S37_bc37__testmultiplegenomes.RAST.CDS.3055 | -
D-serine ammonia-lyase | D-Serine → NH3 + Pyruvate | cytosol_0 | 4.3.1.18 | Lelliottia_amnigena_S37_bc37__testmultiplegenomes.RAST.CDS.1635 or Lelliottia_amnigena_S37_bc37__testmultiplegenomes.RAST.CDS.1634 | -
D Glycerate NAD plus 2 oxidoreductase | NAD + Glycerate ⇌ NADH + H+ + Hydroxypyruvate | cytosol_0 | 1.1.1.26, 1.1.1.29, 1.1.1.81 | Lelliottia_amnigena_S37_bc37__testmultiplegenomes.RAST.CDS.6713 or Lelliottia_amnigena_S37_bc37__testmultiplegenomes.RAST.CDS.6714 | -
choline dehydrogenase | NAD + Choline ⇌ NADH + H+ + Betaine aldehyde | cytosol_0 | 1.1.1.1 | Lelliottia_amnigena_S37_bc37__testmultiplegenomes.RAST.CDS.4187 or Lelliottia_amnigena_S37_bc37__testmultiplegenomes.RAST.CDS.2537 or Lelliottia_amnigena_S37_bc37__testmultiplegenomes.RAST.CDS.2997 or Lelliottia_amnigena_S37_bc37__testmultiplegenomes.RAST.CDS.2996 or Lelliottia_amnigena_S37_bc37__testmultiplegenomes.RAST.CDS.2536 or Lelliottia_amnigena_S37_bc37__testmultiplegenomes.RAST.CDS.1465 or Lelliottia_amnigena_S37_bc37__testmultiplegenomes.RAST.CDS.1464 or Lelliottia_amnigena_S37_bc37__testmultiplegenomes.RAST.CDS.2538 or Lelliottia_amnigena_S37_bc37__testmultiplegenomes.RAST.CDS.4188 | -

Genes: Lelliottia_amnigena_S37_bc37__testmultiplegenomes.RAST.CDS.667, Lelliottia_amnigena_S37_bc37__testmultiplegenomes.RAST.CDS.668, Lelliottia_amnigena_S37_bc37__testmultiplegenomes.RAST.CDS.4313, Lelliottia_amnigena_S37_bc37__testmultiplegenomes.RAST.CDS.5733, Lelliottia_amnigena_S37_bc37__testmultiplegenomes.RAST.CDS.5732, Lelliottia_amnigena_S37_bc37__testmultiplegenomes.RAST.CDS.2692, Lelliottia_amnigena_S37_bc37__testmultiplegenomes.RAST.CDS.1897, Lelliottia_amnigena_S37_bc37__testmultiplegenomes.RAST.CDS.1865, Lelliottia_amnigena_S37_bc37__testmultiplegenomes.RAST.CDS.827, Lelliottia_amnigena_S37_bc37__testmultiplegenomes.RAST.CDS.1338, Lelliottia_amnigena_S37_bc37__testmultiplegenomes.RAST.CDS.1866, Lelliottia_amnigena_S37_bc37__testmultiplegenomes.RAST.CDS.828, Lelliottia_amnigena_S37_bc37__testmultiplegenomes.RAST.CDS.1864, Lelliottia_amnigena_S37_bc37__testmultiplegenomes.RAST.CDS.5716, Lelliottia_amnigena_S37_bc37__testmultiplegenomes.RAST.CDS.5338, Lelliottia_amnigena_S37_bc37__testmultiplegenomes.RAST.CDS.6652, Lelliottia_amnigena_S37_bc37__testmultiplegenomes.RAST.CDS.2223, Lelliottia_amnigena_S37_bc37__testmultiplegenomes.RAST.CDS.2222, Lelliottia_amnigena_S37_bc37__testmultiplegenomes.RAST.CDS.826, Lelliottia_amnigena_S37_bc37__testmultiplegenomes.RAST.CDS.854, Lelliottia_amnigena_S37_bc37__testmultiplegenomes.RAST.CDS.852, Lelliottia_amnigena_S37_bc37__testmultiplegenomes.RAST.CDS.851, Lelliottia_amnigena_S37_bc37__testmultiplegenomes.RAST.CDS.853, Lelliottia_amnigena_S37_bc37__testmultiplegenomes.RAST.CDS.825, Lelliottia_amnigena_S37_bc37__testmultiplegenomes.RAST.CDS.5841, Lelliottia_amnigena_S37_bc37__testmultiplegenomes.RAST.CDS.5851, Lelliottia_amnigena_S37_bc37__testmultiplegenomes.RAST.CDS.5842, Lelliottia_amnigena_S37_bc37__testmultiplegenomes.RAST.CDS.5843, Lelliottia_amnigena_S37_bc37__testmultiplegenomes.RAST.CDS.1497, Lelliottia_amnigena_S37_bc37__testmultiplegenomes.RAST.CDS.3054, Lelliottia_amnigena_S37_bc37__testmultiplegenomes.RAST.CDS.3055, Lelliottia_amnigena_S37_bc37__testmultiplegenomes.RAST.CDS.1635, Lelliottia_amnigena_S37_bc37__testmultiplegenomes.RAST.CDS.1634, Lelliottia_amnigena_S37_bc37__testmultiplegenomes.RAST.CDS.6494, Lelliottia_amnigena_S37_bc37__testmultiplegenomes.RAST.CDS.6493, Lelliottia_amnigena_S37_bc37__testmultiplegenomes.RAST.CDS.6713, Lelliottia_amnigena_S37_bc37__testmultiplegenomes.RAST.CDS.6714, Lelliottia_amnigena_S37_bc37__testmultiplegenomes.RAST.CDS.4187, Lelliottia_amnigena_S37_bc37__testmultiplegenomes.RAST.CDS.2537, Lelliottia_amnigena_S37_bc37__testmultiplegenomes.RAST.CDS.2997, Lelliottia_amnigena_S37_bc37__testmultiplegenomes.RAST.CDS.2996, Lelliottia_amnigena_S37_bc37__testmultiplegenomes.RAST.CDS.2536, Lelliottia_amnigena_S37_bc37__testmultiplegenomes.RAST.CDS.1465, Lelliottia_amnigena_S37_bc37__testmultiplegenomes.RAST.CDS.1464, Lelliottia_amnigena_S37_bc37__testmultiplegenomes.RAST.CDS.2538, Lelliottia_amnigena_S37_bc37__testmultiplegenomes.RAST.CDS.4188, Lelliottia_amnigena_S37_bc37__testmultiplegenomes.RAST.CDS.4058, Lelliottia_amnigena_S37_bc37__testmultiplegenomes.RAST.CDS.4056, Lelliottia_amnigena_S37_bc37__testmultiplegenomes.RAST.CDS.4057, Lelliottia_amnigena_S37_bc37__testmultiplegenomes.RAST.CDS.4060, Lelliottia_amnigena_S37_bc37__testmultiplegenomes.RAST.CDS.4059, Lelliottia_amnigena_S37_bc37__testmultiplegenomes.RAST.CDS.1498, Lelliottia_amnigena_S37_bc37__testmultiplegenomes.RAST.CDS.6553, Lelliottia_amnigena_S37_bc37__testmultiplegenomes.RAST.CDS.3056, Lelliottia_amnigena_S37_bc37__testmultiplegenomes.RAST.CDS.3057

Subsystem: Glycine, serine and threonine metabolism